RNA processing > pre-mRNA splicing > U2-type-intron-specific major spliceosome > U2 small nuclear ribonucleoprotein particle (snRNP) > U2AF pre-RNA splicing auxiliary factor heterodimer
Brassica oleracea, MapMan bin assignment (PLAZA 5.0)

Identifier: 16.2.1.2.11
Parent bin: RNA processing > pre-mRNA splicing > U2-type-intron-specific major spliceosome > U2 small nuclear ribonucleoprotein particle (snRNP)
Child terms with annotated genes: RNA processing > pre-mRNA splicing > U2-type-intron-specific major spliceosome > U2 small nuclear ribonucleoprotein particle (snRNP) > U2AF pre-RNA splicing auxiliary factor heterodimer > small subunit U2AF1/U2AF35 (4); RNA processing > pre-mRNA splicing > U2-type-intron-specific major spliceosome > U2 small nuclear ribonucleoprotein particle (snRNP) > U2AF pre-RNA splicing auxiliary factor heterodimer > large subunit U2AF2/U2AF65 (6)

RNA processing > pre-mRNA splicing > U2-type-intron-specific major spliceosome > U2 small nuclear ribonucleoprotein particle (snRNP) > U2AF pre-RNA splicing auxiliary factor heterodimer > small subunit U2AF1/U2AF35 (4):
- BolC7t42270H
- BolC3t19694H
- BolC9t55438H
- BolC2t10366H

RNA processing > pre-mRNA splicing > U2-type-intron-specific major spliceosome > U2 small nuclear ribonucleoprotein particle (snRNP) > U2AF pre-RNA splicing auxiliary factor heterodimer > large subunit U2AF2/U2AF65 (6):
- BolC1t00232H
- BolC1t03714H
- BolC3t20248H
- BolC9t54305H
- BolC9t55013H
- BolC9t55050H
